Pyruvate metabolism in Alcanivorax nanhaiticus 19 m 6
Subsystem of EMBL GEMs Alcanivorax nanhaiticus 19 m 6, a genome-scale metabolic model of Alcanivorax nanhaiticus 19 m 6. It holds 5 reactions and 6 genes.
The model file names no subsystems; reactions are grouped by the subsystem or pathway that their identifiers have in BiGG, VMH, KEGG or MetaCyc, so a group may be only a fragment of its pathway.

reaction | equation | compartment | EC | gene rule | PMID
Acetate kinase | Acetate + ATP <-> Acetyl phosphate + ADP | cytosol | 2.7.2.15 | WP_052041363.1 | -
Acetyl-CoA synthetase | Acetate + ATP + CoA -> Acetyl-CoA + AMP + Diphosphate | cytosol | 6.2.1.1 | WP_035231210.1 or WP_035231938.1 | -
Alcohol dehydrogenase (ethanol) | Ethanol + NAD+ <-> Acetaldehyde + H+ + NADH | cytosol | 1.1.1.71 | WP_035230879.1 or WP_035232512.1 | -
D-Lactaldehyde NAD+ oxidoreductase (glutathione-formylating) | Reduced glutathione + D-Lactaldehyde + NAD+ <-> H+ + (R)-S-Lactoylglutathione + NADH | cytosol | - | WP_035232512.1 | -
Oxaloacetate decarboxylase | H+ + Oxaloacetate -> CO2 + Pyruvate | cytosol | 4.1.1.3 | WP_035232678.1 | -

Genes: WP_052041363.1, WP_035231210.1, WP_035231938.1, WP_035230879.1, WP_035232512.1, WP_035232678.1